Phospholipid metabolism in Thauera humireducens

Class: Lipid metabolism. Proteins placed by automatic annotation (unreviewed entries).

Member: acyl phosphate:glycerol-3-phosphate acyltransferase (EC 2.3.1.275). Genes: plsY (AC731_010665, A0A127K5X4)
  an acyl phosphate + sn-glycerol 3-phosphate = a 1-acyl-sn-glycero-3-phosphate + phosphate [RHEA:34075]
Member: phosphate acyltransferase (EC 2.3.1.274). Genes: plsX (AC731_006810, A0A127KAQ9)
  a fatty acyl-[ACP] + phosphate = an acyl phosphate + holo-[ACP] [RHEA:42292]
